# Cellular respiration > tricarboxylic acid cycle > succinate dehydrogenase complex > components > membrane-anchor component SDH4

Organism: Cucumis sativus
Source: MapMan bin assignment (MapMan store resource 536)

Genes assigned to this bin (4):
- yp_004849351.1
- csav3_5g015820
- csav3_5g015960
- csav3_5g015890

Identifier: 2.3.6.1.4
Parent bin: Cellular respiration > tricarboxylic acid cycle > succinate dehydrogenase complex > components
